# Base excision repair - Alkalihalobacillus phoenicis
KEGG pathway aphe03410
Organism: Alkalihalobacillus phoenicis (Prokaryotes > Bacteria > Bacilli > Alkalihalobacillus)
Genes are placed on KEGG's reference pathway by orthology. The organism may not use every step.
Only part of this genome's gene assignments is listed here.
Class: Genetic Information Processing > Replication and repair

[Genes]
* nth (AA0017_07590): endonuclease III [K10773; EC 3.2.2.-, 4.2.99.18]
